(R)-mevalonate biosynthesis in Promerops cafer

Class: Metabolic intermediate biosynthesis. Proteins placed by automatic annotation (unreviewed entries).

Sub-pathway: (R)-mevalonate from acetyl-CoA
Step 2 of 3: hydroxymethylglutaryl-CoA synthase (EC 2.3.3.10). Genes: Hmgcs1 (PROCAF_R14341, A0A7K6XVY3), Hmgcs2 (PROCAF_R05283, A0A7K6XWE0)
  acetoacetyl-CoA + acetyl-CoA + H2O = (3S)-3-hydroxy-3-methylglutaryl-CoA + CoA + H(+) [RHEA:10188]
